Leclercia sp. S52
=================

Carbohydrate-active enzymes of this genome, by CAZy family (locus or protein name [GenBank protein]).
Taxonomy ID: 3138178
Lineage: cellular organisms; Bacteria; Pseudomonadati; Pseudomonadota; Gammaproteobacteria; Enterobacterales; Enterobacteriaceae; Leclercia; unclassified Leclercia
Glycoside Hydrolases (GH) in 51 proteins; GlycosylTransferases (GT) in 42 proteins; Polysaccharide Lyases (PL) in 3 proteins; Carbohydrate Esterases (CE) in 3 proteins; Auxiliary Activitys (AA) in 1 proteins; Carbohydrate-Binding Modules (CBM) in 11 proteins

GH1
  AAHB66_18885 [XAZ40974.1]
  AAHB66_22585 [XAZ41585.1]
  AAHB66_18435 [XAZ40894.1]
  AAHB66_00250 [XAZ41801.1]
  AAHB66_16870 [XAZ40638.1]
  AAHB66_15645 (AscB) [XAZ40442.1]
  AAHB66_19205 (BglA) [XAZ41031.1]
  AAHB66_11205 (fragment) [XAZ43616.1]
GH1+GT4
  AAHB66_11210 (fragment) [XAZ43617.1]
GH3
  AAHB66_00420 [XAZ41830.1]
  AAHB66_15600 (BglX) [XAZ40435.1]
  AAHB66_08760 (NagZ) [XAZ43204.1]
GH4
  AAHB66_09425 [XAZ43324.1]
  AAHB66_17020 [XAZ40664.1]
GH5
  AAHB66_02555 [XAZ42185.1]
GH8
  AAHB66_20280 [XAZ41210.1]
GH13
  AAHB66_11295 (TreY) [XAZ43630.1]
GH15
  AAHB66_12155 [XAZ39875.1]
GH18
  AAHB66_09295 [XAZ43299.1]
GH18+CBM5+CBM5
  AAHB66_07440 [XAZ42977.1]
GH19
  AAHB66_10685 [XAZ43533.1]
  AAHB66_12580 [XAZ39942.1]
GH20
  AAHB66_02335 [XAZ42147.1]
GH23
  AAHB66_03285 (SltY) [XAZ42306.1]
  AAHB66_19540 (MltC) [XAZ41089.1]
  AAHB66_13765 (EmtA) [XAZ40136.1]
  AAHB66_07445 (IagB) [XAZ42978.1]
GH23+CBM50+CBM50
  AAHB66_04280 (MltD) [XAZ42468.1]
GH24
  AAHB66_20155 [XAZ41189.1]
  AAHB66_13940 [XAZ40165.1]
  AAHB66_06610 [XAZ42840.1]
  AAHB66_09030 [XAZ43250.1]
GH31
  AAHB66_00460 (YicI) [XAZ41836.1]
  AAHB66_06975 [XAZ42901.1]
GH33
  AAHB66_10930 [XAZ43576.1]
GH37
  AAHB66_13750 (TreA) [XAZ40133.1]
GH43
  AAHB66_11255 [XAZ43623.1]
  AAHB66_03815 [XAZ42392.1]
GH43+CBM91
  AAHB66_02385 [XAZ42157.1]
GH73
  AAHB66_08625 (FlgJ) [XAZ43180.1]
  AAHB66_00805 [XAZ41894.1]
GH77
  AAHB66_21950 (MalQ) [XAZ41486.1]
GH103
  AAHB66_18360 (MltB) [XAZ40880.1]
GH105
  AAHB66_14435 [XAZ40247.1]
GH127
  AAHB66_00775 [XAZ43889.1]
GH186
  AAHB66_08470 (MdoG) [XAZ43150.1]
GHnc
  AAHB66_19825 [XAZ41135.1]
  AAHB66_10220 [XAZ43453.1]
  AAHB66_08710 (YceG) [XAZ43195.1]
GT2
  AAHB66_22255 [XAZ41535.1]
  AAHB66_14795 (fragment) [XAZ40306.1]
  AAHB66_00595 [XAZ41861.1]
  AAHB66_15230 [XAZ40377.1]
  AAHB66_08475 (MdoH) [XAZ43151.1]
  AAHB66_15225 [XAZ40376.1]
  AAHB66_15325 (WcaE) [XAZ40394.1]
  AAHB66_00645 [XAZ41868.1]
  AAHB66_10400 (PgaC) [XAZ43485.1]
  AAHB66_01655 [XAZ42034.1]
  AAHB66_13505 [XAZ40091.1]
  AAHB66_15345 (WcaA) [XAZ40395.1]
  AAHB66_00575 [XAZ41857.1]
  AAHB66_02940 [XAZ42248.1]
GT2+GT4
  AAHB66_14810 [XAZ40309.1]
GT4
  AAHB66_01665 [XAZ42036.1]
  AAHB66_00605 [XAZ41862.1]
  AAHB66_15270 (WcaL) [XAZ40385.1]
  AAHB66_01660 [XAZ42035.1]
  AAHB66_15300 (WcaI) [XAZ40391.1]
  AAHB66_00610 [XAZ41863.1]
GT5
  AAHB66_21990 (GlgA) [XAZ43870.1]
GT9
  AAHB66_00625 (RfaF) [XAZ41864.1]
GT19
  AAHB66_04130 (LpxB) [XAZ42446.1]
GT26
  AAHB66_22760 (WecG) [XAZ41613.1]
GT28
  AAHB66_03715 (MurG) [XAZ42375.1]
GT30
  AAHB66_00580 (WaaA) [XAZ41858.1]
GT35
  AAHB66_21985 (GlgP) [XAZ41491.1]
GT44
  AAHB66_00145 (fragment) [XAZ41785.1]
GT51
  AAHB66_03975 (MrcB) [XAZ42419.1]
  AAHB66_21835 (MrcA) [XAZ41466.1]
  AAHB66_20965 (MtgA) [XAZ43862.1]
GT107+GT107
  AAHB66_02910 [XAZ42242.1]
GT119
  AAHB66_03710 (FtsW) [XAZ42374.1]
  AAHB66_06065 (MrdB) [XAZ42765.1]
GT120
  AAHB66_22765 (WzyE) [XAZ43876.1]
GT126
  AAHB66_15220 [XAZ40375.1]
GTnc
  AAHB66_02935 [XAZ42247.1]
  AAHB66_02945 [XAZ43722.1]
  AAHB66_14805 [XAZ40308.1]
PL5
  AAHB66_11315 [XAZ43632.1]
PL22
  AAHB66_18940 [XAZ40984.1]
  AAHB66_18960 [XAZ40987.1]
CE8
  AAHB66_06650 [XAZ42846.1]
CE9
  AAHB66_06225 (NagA) [XAZ42784.1]
CE11
  AAHB66_03745 (LpxC) [XAZ42381.1]
AA10+CBM73
  AAHB66_02340 (GbpA) [XAZ42148.1]
CBM5
  AAHB66_20015 [XAZ41167.1]
CBM34+GH13
  AAHB66_04845 (MalZ) [XAZ42556.1]
CBM48+GH13
  AAHB66_11290 (GlgX) [XAZ43629.1]
CBM50
  AAHB66_14340 (MepM) [XAZ40232.1]
  AAHB66_19130 (ActS) [XAZ41020.1]
  AAHB66_18505 (NlpD) [XAZ40906.1]
  AAHB66_19840 (LysM) [XAZ41138.1]